Protein modification > glycosylation > N-linked glycosylation > complex N-glycan maturation > N-acetylglucosaminyltransferase (GnT-II)
Chenopodium quinoa, MapMan bin assignment (MapMan store resource 546)

Identifier: 18.1.1.6.6
Parent bin: Protein modification > glycosylation > N-linked glycosylation > complex N-glycan maturation

Genes assigned to this bin (2):
- aur62015007-ra
- aur62029116-ra
